Organism: Pedobacter cryotolerans. Proteins placed by automatic annotation (unreviewed entries).

Member: thymidylate synthase (EC 2.1.1.45). Genes: thyA (FA045_10840, A0A4U1C8P2)
  dUMP + (6R)-5,10-methylene-5,6,7,8-tetrahydrofolate = 7,8-dihydrofolate + dTMP [RHEA:12104]

Pathway: dTTP biosynthesis (pyrimidine metabolism) in Pedobacter cryotolerans.
